Glycerolipid metabolism - Entomomonas asaccharolytica
KEGG pathway eaz00561
Organism: Entomomonas asaccharolytica (Prokaryotes > Bacteria > other Gammaproteobacteria > Entomomonas)
Projected from a reference pathway through KEGG orthologs, so not all of it need apply to this organism.
Class: Metabolism > Lipid metabolism

Acylglycerol degradation (module M00098, partly present):
(1) Triacylglycerol => 1,2-Diacyl-sn-glycerol. Triacylglycerol + H2O <=> 1,2-Diacyl-sn-glycerol + Fatty acid (R02250, EC 3.1.1.3). Catalysed by triacylglycerol lipase: JHT90_10770.
(2) 1,2-Diacyl-sn-glycerol => 1-Acylglycerol. 1,2-Diacyl-sn-glycerol + H2O <=> 1-Acylglycerol + Fatty acid (R02687, EC 3.1.1.3). Catalysed by triacylglycerol lipase: JHT90_10770.
(3) 1-Acylglycerol => Glycerol. Reaction R01351. No gene is listed for this step.

Further reactions:
- 1-Acyl-sn-glycerol 3-phosphate => Phosphatidate. Phosphatidate + CoA <=> 1-Acyl-sn-glycerol 3-phosphate + Acyl-CoA (R02241, EC 2.3.1.51). Catalysed by 1-acyl-sn-glycerol-3-phosphate acyltransferase: JHT90_05500, JHT90_13145.
- Glycerol => sn-Glycerol 3-phosphate. ATP + Glycerol <=> ADP + sn-Glycerol 3-phosphate (R00847, EC 2.7.1.30). Catalysed by glycerol kinase: glpK (JHT90_05460).
- Acyl phosphate + sn-Glycerol 3-phosphate => 1-Acyl-sn-glycerol 3-phosphate. Acyl phosphate + sn-Glycerol 3-phosphate <=> 1-Acyl-sn-glycerol 3-phosphate + Orthophosphate (R12241, EC 2.3.1.275). Catalysed by acyl phosphate:glycerol-3-phosphate acyltransferase: plsY (JHT90_04520).
- 1,2-Diacyl-sn-glycerol => Phosphatidate. ATP + 1,2-Diacyl-sn-glycerol <=> ADP + Phosphatidate (R02240, EC 2.7.1.107). Catalysed by diacylglycerol kinase (ATP): JHT90_09110.
- Glycerol <=> Glycerone. Glycerol + NAD+ <=> Glycerone + NADH + H+ (R01034, EC 1.1.1.6). Catalysed by glycerol dehydrogenase: JHT90_05320.
- D-Glyceraldehyde <=> D-Glycerate. D-Glyceraldehyde + NAD+ + H2O <=> D-Glycerate + NADH + H+ (R01752, EC 1.2.1.3). Catalysed by aldehyde dehydrogenase (NAD+): JHT90_00970.
- D-Glycerate => 2-Phospho-D-glycerate. D-Glycerate + ATP <=> 2-Phospho-D-glycerate + ADP (R08572, EC 2.7.1.165). Catalysed by glycerate 2-kinase: JHT90_13510.
- Glycerol <=> D-Glyceraldehyde. Glycerol + NADP+ <=> D-Glyceraldehyde + NADPH + H+ (R01041, EC 1.1.1.2). Catalysed by alcohol dehydrogenase (NADP+): JHT90_05375.
- Acyl-[acyl-carrier protein] => Acyl phosphate. Acyl-[acyl-carrier protein] + Orthophosphate <=> Acyl phosphate + Acyl-carrier protein (R12240, EC 2.3.1.274). Catalysed by phosphate acyltransferase: plsX (JHT90_08785).
